Amino acids and related molecules in Lactobacillus fabifermentans DSM 21115
Subsystem of EMBL GEMs Lactobacillus fabifermentans DSM 21115, a genome-scale metabolic model of Lactobacillus fabifermentans DSM 21115. It holds 14 reactions and 12 genes.
The model file names no subsystems; reactions are grouped by the subsystem or pathway that their identifiers have in BiGG, VMH, KEGG or MetaCyc, so a group may be only a fragment of its pathway.

1. Tetrahydrodipicolinate acetyltransferase, EC 2.3.1.-, 2.3.1.89
   Acetyl-CoA + H2O + 2,3,4,5-Tetrahydrodipicolinate -> CoA + N Acetyl L 2 amino 6 oxopimelate  (cytosol)
   Genes: WP_024625130.1

2. Acetyl L L diaminopimelate aminotransferase
   L-Glutamate + N Acetyl L 2 amino 6 oxopimelate -> 2-Oxoglutarate + N6 Acetyl LL 2 6 diaminopimelate  (cytosol)
   Genes: WP_024624310.1

3. N6 acetyl LL 2 6 diaminoheptanedioate amidohydrolase
   H2O + N6 Acetyl LL 2 6 diaminopimelate <-> LL-2,6-Diaminoheptanedioate + Acetate  (cytosol)
   Genes: WP_024625129.1

4. Imidazole glycerol 3 phosphate synthase, EC 2.4.2.-, 4.1.3.-, 4.3.2.
   L-Glutamine + 5-[(5-phospho-1-deoxyribulos-1-ylamino)methylideneamino]-1-(5-phosphoribosyl)imidazole-4-carboxamide -> 5-Amino-1-(5-Phospho-D-ribosyl)imidazole-4-carboxamide + D-erythro-1-(Imidazol-4-yl)glycerol 3-phosphate + L-Glutamate + 2 H+  (cytosol)
   Genes: WP_024626059.1

5. Histidinol phosphate transaminase, EC 2.6.1.9
   L-Glutamate + 3-(Imidazol-4-yl)-2-oxopropyl phosphate -> 2-Oxoglutarate + H+ + L-Histidinol phosphate  (cytosol)
   Genes: WP_024626051.1 or WP_024626054.1

6. Ornithine transacetylase, EC 2.3.1.35
   N2-Acetyl-L-ornithine + L-Glutamate <-> N-Acetyl-L-glutamate + L Ornithine  (cytosol)
   Genes: WP_024625225.1

7. Ornithine carbamoyltransferase, EC 2.1.3.3
   Carbamoyl phosphate + L Ornithine <-> L-Citrulline + H+ + Phosphate  (cytosol)

8. L methionine R oxide reductase  trdrd
   Reduced thioredoxin + L methionine R oxide -> H2O + L-Methionine + Oxidized thioredoxin  (cytosol)

9. L methionine S oxide reductase  H2O2
   Hydrogen peroxide + L-Methionine -> H2O + L Methionine S oxide  (cytosol)
   Genes: WP_024624890.1

10. L methionine S oxide reductase  trdrd, EC 1.8.4.13, 1.8.4.14
   Reduced thioredoxin + L Methionine S oxide -> H2O + L-Methionine + Oxidized thioredoxin  (cytosol)
   Genes: WP_024624890.1

11. Phosphoribosyl AMP cyclohydrolase, EC 3.5.4.19
   H+ + H2O + 1-(5-Phosphoribosyl)-AMP -> 1-(5-Phosphoribosyl)-5-[(5-phosphoribosylamino)methylideneamino]imidazole-4-carboxamide  (cytosol)
   Genes: WP_024626053.1

12. O succinylhomoserine lyase  methanethiol, EC 4.2.99.9
   O-Succinyl-L-homoserine + Methanethiol -> H+ + L-Methionine + Succinate  (cytosol)
   Genes: WP_024624431.1

13. Tryptophanase  L cysteine, EC 4.4.1.1, 4.4.1.28, 4.4.1.8
   L-Cysteine + H2O -> H+ + Hydrogen sulfide + Ammonium + Pyruvate  (cytosol)
   Genes: WP_024624754.1

14. 2 keto 4 methylthiobutyrate transamination
   L-Aspartate + 2-keto-4-methylthiobutyrate -> L-Methionine + Oxaloacetate  (cytosol)
   Genes: WP_024623980.1

Genes: WP_024625129.1, WP_024625130.1, WP_024624310.1, WP_024626051.1, WP_024626054.1, WP_024626059.1, WP_024624890.1, WP_024625225.1, WP_024626053.1, WP_024624431.1, WP_024624754.1, WP_024623980.1